A KEGG organism pathway
Organism: Microcebus murinus (gray mouse lemur) (Eukaryotes > Animals > Mammals > Primates)
Projected from a reference pathway through KEGG orthologs, so not all of it need apply to this organism.

[Reaction sequence 1]
1. Palmitoyl-CoA => trans-Hexadec-2-enoyl-CoA. Palmitoyl-CoA + FAD <=> trans-Hexadec-2-enoyl-CoA + FADH2 (R01279, EC 1.3.3.6, 1.3.8.7, 1.3.8.8, 1.3.8.9). Catalysed by acyl-CoA oxidase: 105858882, ACOX3 (105860240); acyl-CoA dehydrogenase: ACADM (105884073); long-chain-acyl-CoA dehydrogenase: ACADL (105863916); very long chain acyl-CoA dehydrogenase: ACADVL (105877978).
2. trans-Hexadec-2-enoyl-CoA <=> (S)-3-Hydroxyhexadecanoyl-CoA. (S)-3-Hydroxyhexadecanoyl-CoA <=> trans-Hexadec-2-enoyl-CoA + H2O (R04738, EC 4.2.1.17). Catalysed by enoyl-CoA hydratase: ECHS1 (105861490); enoyl-CoA hydratase / 3-hydroxyacyl-CoA dehydrogenase / 3,2-trans-enoyl-CoA isomerase: EHHADH (105863069); enoyl-CoA hydratase / long-chain 3-hydroxyacyl-CoA dehydrogenase: HADHA (105884363).
3. (S)-3-Hydroxyhexadecanoyl-CoA <=> 3-Oxopalmitoyl-CoA. (S)-3-Hydroxyhexadecanoyl-CoA + NAD+ <=> 3-Oxopalmitoyl-CoA + NADH + H+ (R04737, EC 1.1.1.211, 1.1.1.35). Catalysed by 3-hydroxyacyl-CoA dehydrogenase: HADH (105872330); enoyl-CoA hydratase / 3-hydroxyacyl-CoA dehydrogenase / 3,2-trans-enoyl-CoA isomerase: EHHADH; enoyl-CoA hydratase / long-chain 3-hydroxyacyl-CoA dehydrogenase: HADHA.
4. 3-Oxopalmitoyl-CoA <=> Tetradecanoyl-CoA + Acetyl-CoA. Tetradecanoyl-CoA + Acetyl-CoA <=> CoA + 3-Oxopalmitoyl-CoA (R03991, EC 2.3.1.16). Catalysed by acetyl-CoA acyltransferase 2: ACAA2 (105874245); acetyl-CoA acyltransferase: HADHB (105884366), 109731342; acetyl-CoA acyltransferase 1: ACAA1 (105866805).
5. Tetradecanoyl-CoA => trans-Tetradec-2-enoyl-CoA. Tetradecanoyl-CoA + FAD <=> trans-Tetradec-2-enoyl-CoA + FADH2 (R03990, EC 1.3.3.6, 1.3.8.7, 1.3.8.8, 1.3.8.9). Catalysed by acyl-CoA oxidase: 105858882, ACOX3; acyl-CoA dehydrogenase: ACADM; long-chain-acyl-CoA dehydrogenase: ACADL; very long chain acyl-CoA dehydrogenase: ACADVL.
6. trans-Tetradec-2-enoyl-CoA <=> (S)-3-Hydroxytetradecanoyl-CoA. (S)-3-Hydroxytetradecanoyl-CoA <=> trans-Tetradec-2-enoyl-CoA + H2O (R04740, EC 4.2.1.17). Catalysed by enoyl-CoA hydratase: ECHS1; enoyl-CoA hydratase / 3-hydroxyacyl-CoA dehydrogenase / 3,2-trans-enoyl-CoA isomerase: EHHADH; enoyl-CoA hydratase / long-chain 3-hydroxyacyl-CoA dehydrogenase: HADHA.
7. (S)-3-Hydroxytetradecanoyl-CoA <=> 3-Oxotetradecanoyl-CoA. (S)-3-Hydroxytetradecanoyl-CoA + NAD+ <=> 3-Oxotetradecanoyl-CoA + NADH (R04739, EC 1.1.1.211, 1.1.1.35). Catalysed by 3-hydroxyacyl-CoA dehydrogenase: HADH; enoyl-CoA hydratase / 3-hydroxyacyl-CoA dehydrogenase / 3,2-trans-enoyl-CoA isomerase: EHHADH; enoyl-CoA hydratase / long-chain 3-hydroxyacyl-CoA dehydrogenase: HADHA.
8. 3-Oxotetradecanoyl-CoA <=> Lauroyl-CoA + Acetyl-CoA. Lauroyl-CoA + Acetyl-CoA <=> CoA + 3-Oxotetradecanoyl-CoA (R03858, EC 2.3.1.16). Catalysed by acetyl-CoA acyltransferase 2: ACAA2; acetyl-CoA acyltransferase: HADHB, 109731342; acetyl-CoA acyltransferase 1: ACAA1.
9. Lauroyl-CoA => 2-trans-Dodecenoyl-CoA. Lauroyl-CoA + FAD <=> 2-trans-Dodecenoyl-CoA + FADH2 (R03857, EC 1.3.3.6, 1.3.8.7, 1.3.8.8). Catalysed by acyl-CoA oxidase: 105858882, ACOX3; acyl-CoA dehydrogenase: ACADM; long-chain-acyl-CoA dehydrogenase: ACADL.
10. 2-trans-Dodecenoyl-CoA <=> (S)-3-Hydroxydodecanoyl-CoA. (S)-3-Hydroxydodecanoyl-CoA <=> 2-trans-Dodecenoyl-CoA + H2O (R04170, EC 4.2.1.17). Catalysed by enoyl-CoA hydratase: ECHS1; enoyl-CoA hydratase / 3-hydroxyacyl-CoA dehydrogenase / 3,2-trans-enoyl-CoA isomerase: EHHADH; enoyl-CoA hydratase / long-chain 3-hydroxyacyl-CoA dehydrogenase: HADHA.
11. (S)-3-Hydroxydodecanoyl-CoA <=> 3-Oxododecanoyl-CoA. (S)-3-Hydroxydodecanoyl-CoA + NAD+ <=> 3-Oxododecanoyl-CoA + NADH + H+ (R04741, EC 1.1.1.211, 1.1.1.35). Catalysed by 3-hydroxyacyl-CoA dehydrogenase: HADH; enoyl-CoA hydratase / 3-hydroxyacyl-CoA dehydrogenase / 3,2-trans-enoyl-CoA isomerase: EHHADH; enoyl-CoA hydratase / long-chain 3-hydroxyacyl-CoA dehydrogenase: HADHA.
12. 3-Oxododecanoyl-CoA <=> Decanoyl-CoA + Acetyl-CoA. Decanoyl-CoA + Acetyl-CoA <=> CoA + 3-Oxododecanoyl-CoA (R04742, EC 2.3.1.16). Catalysed by acetyl-CoA acyltransferase 2: ACAA2; acetyl-CoA acyltransferase: HADHB, 109731342; acetyl-CoA acyltransferase 1: ACAA1.
13. Decanoyl-CoA => trans-Dec-2-enoyl-CoA. Decanoyl-CoA + FAD <=> trans-Dec-2-enoyl-CoA + FADH2 (R04754, EC 1.3.3.6, 1.3.8.7, 1.3.8.8). Catalysed by acyl-CoA oxidase: 105858882, ACOX3; acyl-CoA dehydrogenase: ACADM; long-chain-acyl-CoA dehydrogenase: ACADL.
14. trans-Dec-2-enoyl-CoA <=> (S)-Hydroxydecanoyl-CoA. (S)-Hydroxydecanoyl-CoA <=> trans-Dec-2-enoyl-CoA + H2O (R04744, EC 4.2.1.17). Catalysed by enoyl-CoA hydratase: ECHS1; enoyl-CoA hydratase / 3-hydroxyacyl-CoA dehydrogenase / 3,2-trans-enoyl-CoA isomerase: EHHADH; enoyl-CoA hydratase / long-chain 3-hydroxyacyl-CoA dehydrogenase: HADHA.
15. (S)-Hydroxydecanoyl-CoA <=> 3-Oxodecanoyl-CoA. (S)-Hydroxydecanoyl-CoA + NAD+ <=> 3-Oxodecanoyl-CoA + NADH + H+ (R04743, EC 1.1.1.211, 1.1.1.35). Catalysed by 3-hydroxyacyl-CoA dehydrogenase: HADH; enoyl-CoA hydratase / 3-hydroxyacyl-CoA dehydrogenase / 3,2-trans-enoyl-CoA isomerase: EHHADH; enoyl-CoA hydratase / long-chain 3-hydroxyacyl-CoA dehydrogenase: HADHA.
16. 3-Oxodecanoyl-CoA <=> Octanoyl-CoA + Acetyl-CoA. Octanoyl-CoA + Acetyl-CoA <=> CoA + 3-Oxodecanoyl-CoA (R03778, EC 2.3.1.16). Catalysed by acetyl-CoA acyltransferase 2: ACAA2; acetyl-CoA acyltransferase: HADHB, 109731342; acetyl-CoA acyltransferase 1: ACAA1.
17. Octanoyl-CoA => trans-Oct-2-enoyl-CoA. Octanoyl-CoA + FAD <=> trans-Oct-2-enoyl-CoA + FADH2 (R03777, EC 1.3.3.6, 1.3.8.7, 1.3.8.8). Catalysed by acyl-CoA oxidase: 105858882, ACOX3; acyl-CoA dehydrogenase: ACADM; long-chain-acyl-CoA dehydrogenase: ACADL.
18. trans-Oct-2-enoyl-CoA <=> (S)-3-Hydroxyoctanoyl-CoA. (S)-3-Hydroxyoctanoyl-CoA <=> trans-Oct-2-enoyl-CoA + H2O (R04746, EC 4.2.1.17). Catalysed by enoyl-CoA hydratase: ECHS1; enoyl-CoA hydratase / 3-hydroxyacyl-CoA dehydrogenase / 3,2-trans-enoyl-CoA isomerase: EHHADH; enoyl-CoA hydratase / long-chain 3-hydroxyacyl-CoA dehydrogenase: HADHA.
19. (S)-3-Hydroxyoctanoyl-CoA <=> 3-Oxooctanoyl-CoA. (S)-3-Hydroxyoctanoyl-CoA + NAD+ <=> 3-Oxooctanoyl-CoA + NADH + H+ (R04745, EC 1.1.1.211, 1.1.1.35). Catalysed by 3-hydroxyacyl-CoA dehydrogenase: HADH; enoyl-CoA hydratase / 3-hydroxyacyl-CoA dehydrogenase / 3,2-trans-enoyl-CoA isomerase: EHHADH; enoyl-CoA hydratase / long-chain 3-hydroxyacyl-CoA dehydrogenase: HADHA.
20. 3-Oxooctanoyl-CoA <=> Hexanoyl-CoA + Acetyl-CoA. Hexanoyl-CoA + Acetyl-CoA <=> CoA + 3-Oxooctanoyl-CoA (R04747, EC 2.3.1.16). Catalysed by acetyl-CoA acyltransferase 2: ACAA2; acetyl-CoA acyltransferase: HADHB, 109731342; acetyl-CoA acyltransferase 1: ACAA1.
21. Hexanoyl-CoA => trans-Hex-2-enoyl-CoA. Hexanoyl-CoA + FAD <=> trans-Hex-2-enoyl-CoA + FADH2 (R04751, EC 1.3.3.6, 1.3.8.1, 1.3.8.5, 1.3.8.7, 1.3.8.8). Catalysed by acyl-CoA oxidase: 105858882, ACOX3; butyryl-CoA dehydrogenase: ACADS (105866975); acyl-CoA dehydrogenase: ACADM; long-chain-acyl-CoA dehydrogenase: ACADL; short-chain 2-methylacyl-CoA dehydrogenase: ACADSB (105880343).
22. trans-Hex-2-enoyl-CoA <=> (S)-Hydroxyhexanoyl-CoA. (S)-Hydroxyhexanoyl-CoA <=> trans-Hex-2-enoyl-CoA + H2O (R04749, EC 4.2.1.17). Catalysed by enoyl-CoA hydratase: ECHS1; enoyl-CoA hydratase / 3-hydroxyacyl-CoA dehydrogenase / 3,2-trans-enoyl-CoA isomerase: EHHADH; enoyl-CoA hydratase / long-chain 3-hydroxyacyl-CoA dehydrogenase: HADHA.
23. (S)-Hydroxyhexanoyl-CoA <=> 3-Oxohexanoyl-CoA. (S)-Hydroxyhexanoyl-CoA + NAD+ <=> 3-Oxohexanoyl-CoA + NADH + H+ (R04748, EC 1.1.1.211, 1.1.1.35). Catalysed by 3-hydroxyacyl-CoA dehydrogenase: HADH; enoyl-CoA hydratase / 3-hydroxyacyl-CoA dehydrogenase / 3,2-trans-enoyl-CoA isomerase: EHHADH; enoyl-CoA hydratase / long-chain 3-hydroxyacyl-CoA dehydrogenase: HADHA.
24. 3-Oxohexanoyl-CoA <=> Butanoyl-CoA + Acetyl-CoA. Acetyl-CoA + Butanoyl-CoA <=> CoA + 3-Oxohexanoyl-CoA (R01177, EC 2.3.1.16, 2.3.1.9). Catalysed by acetyl-CoA C-acetyltransferase: ACAT2 (105868610), ACAT1 (105876115); acetyl-CoA acyltransferase 2: ACAA2; acetyl-CoA acyltransferase: HADHB, 109731342; acetyl-CoA acyltransferase 1: ACAA1.
25. Butanoyl-CoA => Crotonoyl-CoA. Butanoyl-CoA + FAD <=> FADH2 + Crotonoyl-CoA (R01175, EC 1.3.3.6, 1.3.8.1, 1.3.8.7). Catalysed by acyl-CoA oxidase: 105858882, ACOX3; butyryl-CoA dehydrogenase: ACADS; acyl-CoA dehydrogenase: ACADM; short-chain 2-methylacyl-CoA dehydrogenase: ACADSB.
26. Crotonoyl-CoA <=> (S)-3-Hydroxybutanoyl-CoA. (S)-3-Hydroxybutanoyl-CoA <=> Crotonoyl-CoA + H2O (R03026, EC 4.2.1.17). Catalysed by enoyl-CoA hydratase: ECHS1; enoyl-CoA hydratase / 3-hydroxyacyl-CoA dehydrogenase / 3,2-trans-enoyl-CoA isomerase: EHHADH; enoyl-CoA hydratase / long-chain 3-hydroxyacyl-CoA dehydrogenase: HADHA.
27. (S)-3-Hydroxybutanoyl-CoA <=> Acetoacetyl-CoA. (S)-3-Hydroxybutanoyl-CoA + NAD+ <=> Acetoacetyl-CoA + NADH + H+ (R01975, EC 1.1.1.35). Catalysed by 3-hydroxyacyl-CoA dehydrogenase: HADH; enoyl-CoA hydratase / 3-hydroxyacyl-CoA dehydrogenase / 3,2-trans-enoyl-CoA isomerase: EHHADH.
28. Acetoacetyl-CoA <=> Acetyl-CoA. 2 Acetyl-CoA <=> CoA + Acetoacetyl-CoA (R00238, EC 2.3.1.16, 2.3.1.9). Catalysed by acetyl-CoA C-acetyltransferase: ACAT2, ACAT1; acetyl-CoA acyltransferase 2: ACAA2; acetyl-CoA acyltransferase: HADHB, 109731342; acetyl-CoA acyltransferase 1: ACAA1.

[Further reactions]
* Hexadecanoic acid <=> Palmitoyl-CoA. ATP + Hexadecanoic acid + CoA <=> AMP + Palmitoyl-CoA + Diphosphate (R01280, EC 6.2.1.3). Catalysed by long-chain-fatty-acid---CoA ligase: ACSL3 (105858646), ACSL4 (105863329), ACSL6 (105870006), ACSL5 (105875073), ACSL1 (105882498); long-chain-fatty-acid---CoA ligase: ACSBG1 (105857212), 105869659, ACSBG2 (105869662).
* L-Palmitoylcarnitine => Palmitoyl-CoA. Palmitoyl-CoA + L-Carnitine <=> CoA + L-Palmitoylcarnitine (R01923, EC 2.3.1.21). Catalysed by carnitine O-palmitoyltransferase 1, liver isoform: CPT1A (105867480); carnitine O-palmitoyltransferase 2: CPT2 (105877579); carnitine O-palmitoyltransferase 1, muscle isoform: CPT1B (105884997); carnitine O-palmitoyltransferase 1, brain isoform: CPT1C (105865647).
* Glutaryl-CoA => Crotonoyl-CoA. Glutaryl-CoA + FAD <=> FADH2 + Crotonoyl-CoA + CO2 (R02487, EC 1.3.8.6). Catalysed by glutaryl-CoA dehydrogenase: GCDH (105885492).
* cis,cis-3,6-Dodecadienoyl-CoA <=> trans,cis-Lauro-2,6-dienoyl-CoA (R04756, EC 5.3.3.8). Catalysed by enoyl-CoA hydratase / 3-hydroxyacyl-CoA dehydrogenase / 3,2-trans-enoyl-CoA isomerase: EHHADH; Delta3-Delta2-enoyl-CoA isomerase: ECI1 (105859650); Delta3-Delta2-enoyl-CoA isomerase: ECI2 (105873470).
* Primary alcohol <=> Aldehyde. Primary alcohol + NAD+ <=> Aldehyde + NADH + H+ (R00623, EC 1.1.1.1). Catalysed by S-(hydroxymethyl)glutathione dehydrogenase / alcohol dehydrogenase: ADH5 (105856574); alcohol dehydrogenase 1/7: ADH7 (105856572), 105856576, 105856584; alcohol dehydrogenase 4: ADH4 (105856578).
* Aldehyde <=> Fatty acid. Aldehyde + NAD+ + H2O <=> Fatty acid + NADH + H+ (R00631, EC 1.2.1.3). Catalysed by aldehyde dehydrogenase (NAD+): ALDH3A2 (105861995), ALDH16A1 (105865608), ALDH1B1 (105873801), ALDH2 (105878686); aldehyde dehydrogenase family 9 member A1: ALDH9A1 (105860496); aldehyde dehydrogenase family 7 member A1: ALDH7A1 (105854886).
* Fatty acid => omega-Hydroxy fatty acid. Fatty acid + Oxygen + [Reduced NADPH---hemoprotein reductase] <=> omega-Hydroxy fatty acid + [Oxidized NADPH---hemoprotein reductase] + H2O (R01348, EC 1.14.14.80). Catalysed by long-chain fatty acid omega-monooxygenase: CYP2U1 (105872331).

The pathway described above: Fatty acid degradation - Microcebus murinus (gray mouse lemur)
KEGG pathway mmur00071
Class: Metabolism > Lipid metabolism

[Modules complete in this genome]
* beta-Oxidation, acyl-CoA synthesis (M00086)
* beta-Oxidation (M00087)
